Pathway: RNA degradation - Minwuia sp. contig_746
KEGG pathway minw03018
Organism: Minwuia sp. contig_746 (Prokaryotes > Bacteria > Alphaproteobacteria > Minwuia)
Genes are placed on KEGG's reference pathway by orthology. The organism may not use every step.
Only part of this genome's gene assignments is listed here.
Class: Genetic Information Processing > Folding, sorting and degradation

The correct processing, quality control and turnover of cellular RNA molecules are critical to many aspects in the expression of genetic information. In eukaryotes, two major pathways of mRNA decay exist and both pathways are initiated by poly(A) shortening of the mRNA. In the 5' to 3' pathway, this is followed by decapping which then permits the 5' to 3' exonucleolytic degradation of transcripts. In the 3' to 5' pathway, the exosome, a large multisubunit complex, plays a key role. The exosome exists in archaeal cells, too. In bacteria, endoribonuclease E, a key enzyme involved in RNA decay and processing, organizes a protein complex called degradosome. RNase E or R interacts with the phosphate-dependent exoribonuclease polynucleotide phosphorylase, DEAD-box helicases, and additional factors in the RNA-degrading complex.

Genes
- eno (ACMVY4_16005): enolase 1/2/3 [K01689; EC 4.2.1.11]
- rho (ACMVY4_03850): transcription termination factor Rho [K03628]
- recQ (ACMVY4_03745): ATP-dependent DNA helicase RecQ [K03654; EC 5.6.2.4]
- hfq (ACMVY4_09985): host factor-I protein [K03666]
- groL (ACMVY4_10115): chaperonin GroEL [K04077; EC 5.6.1.7]
- ACMVY4_08670: DEAD/DEAH box helicase [K11927; EC 5.6.2.7]
- rnr (ACMVY4_17830): ribonuclease R [K12573; EC 3.1.13.1]
- ppk2 (ACMVY4_05425): polyphosphate kinase [K22468; EC 2.7.4.34]
